FMN biosynthesis in Salipiger marinus

Class: Cofactor biosynthesis. Proteins placed by automatic annotation (unreviewed entries).

Sub-pathway: FMN from riboflavin (ATP route)
Step 1 of 1: riboflavin kinase (EC 2.7.1.26); FAD synthase (EC 2.7.7.2). Genes: SAMN04487993_1001169 (A0A1G8I206)
  riboflavin + ATP = FMN + ADP + H(+) [RHEA:14357]
  FMN + ATP + H(+) = FAD + diphosphate [RHEA:17237]
